# Coenzyme metabolism > iron-sulfur cluster assembly machinery > mitochondrial ISC system > assembly phase > adrenodoxin oxidoreductase

Organism: Asparagus officinalis
Source: MapMan bin assignment (PLAZA 5.0)

Genes assigned to this bin (2):
- evm.TU.AsparagusV1_07.3942.V1.1
- evm.TU.AsparagusV1_Unassigned.1203.V1.1

Identifier: 7.11.2.1.6
Parent bin: Coenzyme metabolism > iron-sulfur cluster assembly machinery > mitochondrial ISC system > assembly phase
